MapMan bin: 29 > 2 > 5 > 3 > 2
Species: Solanum tuberosum
Database: MapMan bin assignment (Mercator4 v7, UniTato)
Identifier: 29.2.5.3.2
Parent bin: 29 > 2 > 5 > 3

Genes assigned to this bin (1):
- Soltu.DM.11G022950
